# Cell cycle organisation > DNA replication > telomere replication > telomere integrity maintenance complex

Organism: Capsicum annuum
Source: MapMan bin assignment (PLAZA 5.0)

Cell cycle organisation > DNA replication > telomere replication > telomere integrity maintenance complex > component STN1 (1):
CAN.G410.16

Cell cycle organisation > DNA replication > telomere replication > telomere integrity maintenance complex > component TEN1 (1):
CAN.G14.12

Cell cycle organisation > DNA replication > telomere replication > telomere integrity maintenance complex > component CTC1 (1):
CAN.G210.12

Identifier: 13.2.5.2
Parent bin: Cell cycle organisation > DNA replication > telomere replication
Child terms with annotated genes: Cell cycle organisation > DNA replication > telomere replication > telomere integrity maintenance complex > component STN1 (1); Cell cycle organisation > DNA replication > telomere replication > telomere integrity maintenance complex > component TEN1 (1); Cell cycle organisation > DNA replication > telomere replication > telomere integrity maintenance complex > component CTC1 (1)
